Organism: Paraburkholderia diazotrophica. Proteins placed by automatic annotation (unreviewed entries).

Sub-pathway: acetoacetate and fumarate from L-phenylalanine
Step 1 of 6: phenylalanine 4-monooxygenase (EC 1.14.16.1). Genes: SAMN05192539_102585 (A0A1H7CZD5)
  (6R)-L-erythro-5,6,7,8-tetrahydrobiopterin + L-phenylalanine + O2 = (4aS,6R)-4a-hydroxy-L-erythro-5,6,7,8-tetrahydrobiopterin + L-tyrosine [RHEA:20273]
Step 4 of 6: homogentisate 1,2-dioxygenase (EC 1.13.11.5). Genes: hmgA (SAMN05192539_103361, A0A1H7DYH2)
  homogentisate + O2 = 4-maleylacetoacetate + H(+) [RHEA:15449]

Not placed at a step:
Other members. Genes: SAMN05192539_1009105 (A0A1H6XU79), SAMN05192539_103360 (A0A1H7DRD1)

Pathway: L-phenylalanine degradation (amino-acid degradation) in Paraburkholderia diazotrophica.
